Protein lipoylation via endogenous pathway in Desulfobacter postgatei 2ac9

Class: Protein modification. Proteins placed by automatic annotation (unreviewed entries).

Sub-pathway: protein N(6)-(lipoyl)lysine from octanoyl-[acyl-carrier-protein]
Step 1 of 2: lipoyl(octanoyl) transferase (EC 2.3.1.181). Genes: lipB (DespoDRAFT_00588, I5AZD6)
  octanoyl-[ACP] + L-lysyl-[protein] = N(6)-octanoyl-L-lysyl-[protein] + holo-[ACP] + H(+) [RHEA:17665]
Step 2 of 2: lipoyl synthase (EC 2.8.1.8). Genes: lipA (DespoDRAFT_00587, I5AZD5)
  [[Fe-S] cluster scaffold protein carrying a second [4Fe-4S](2+) cluster] + N(6)-octanoyl-L-lysyl-[protein] + 2 oxidized [2Fe-2S]-[ferredoxin] + 2 S-adenosyl-L-methionine + 4 H(+) = [[Fe-S] cluster scaffold protein] + N(6)-[(R)-dihydrolipoyl]-L-lysyl-[protein] + 4 Fe(3+) + 2 hydrogen sulfide + 2 5'-deoxyadenosine + 2 L-methionine + 2 reduced [2Fe-2S]-[ferredoxin] [RHEA:16585]
